One subsystem of EMBL GEMs Streptococcus entericus DSM 14446, a genome-scale metabolic model of Streptococcus entericus DSM 14446: 30 reactions and 4 genes.
The model file names no subsystems; reactions are grouped by the subsystem or pathway that their identifiers have in BiGG, VMH, KEGG or MetaCyc, so a group may be only a fragment of its pathway.

reaction | equation | compartment | EC | gene rule | PMID
Copper transport in via permease (no H+) | Cu2+ [periplasm] => Cu2+ [cytosol] | several | - | WP_018368878.1 | -
Fe-enterobactin transport via ABC system (periplasm) | ATP [cytosol] + H2O [cytosol] + Fe-enterobactin [periplasm] => ADP [cytosol] + Fe-enterobactin [cytosol] + H+ [cytosol] + Phosphate [cytosol] | several | 3.6.3.34 | - | -
Fe-enterobactin reduction (Fe(III)-unloading) | 2 Fe-enterobactin + Reduced riboflavin => 2 Enterochelin + 2 Fe2+ + 2 H+ + Riboflavin | cytosol | - | - | -
Iron (Fe+2) transport out via proton antiport (periplasm) | Fe2+ [cytosol] + H+ [periplasm] => H+ [cytosol] + Fe2+ [periplasm] | several | - | WP_026216679.1 | -
Iron (+2) transport in via permease (no H+) | Fe2+ [periplasm] => Fe2+ [cytosol] | several | - | WP_018368878.1 | -
Enterochelin transport (secretion periplasm) | Enterochelin [periplasm] + H+ [periplasm] => H+ [cytosol] + Enterochelin [extracellular space] | several | - | - | -
Magnesium (Mg+2) transport in/out via proton antiport (periplasm) | 2 H+ [cytosol] + Magnesium [periplasm] <=> Magnesium [cytosol] + 2 H+ [periplasm] | several | - | - | -
Magnesium (Mg+2) ABC transporter (ubtake, periplasm) | ATP [cytosol] + H2O [cytosol] + Magnesium [periplasm] => ADP [cytosol] + H+ [cytosol] + Magnesium [cytosol] + Phosphate [cytosol] | several | 3.6.3.2 | WP_018369167.1 | -
Ammonia reversible transport (periplasm) | Ammonium [periplasm] <=> Ammonium [cytosol] | several | - | none (spontaneous) | -
Phosphate reversible transport via symport (periplasm) | H+ [periplasm] + Phosphate [periplasm] <=> H+ [cytosol] + Phosphate [cytosol] | several | - | - | -
Salmochelin s2 Fe III import | H+ [periplasm] + Salmochelin-S2-Fe-III [extracellular space] => H+ [cytosol] + Salmochelin-S2-Fe-III [periplasm] | several | - | - | -
Salmochelin s2 Fe III transport via ABC system periplasm | ATP [cytosol] + H2O [cytosol] + Salmochelin-S2-Fe-III [periplasm] => ADP [cytosol] + H+ [cytosol] + Phosphate [cytosol] + Salmochelin-S2-Fe-III [cytosol] | several | - | - | -
Salmochelin s2 Fe III reduction and offloading | Reduced riboflavin + 2 Salmochelin-S2-Fe-III => 2 Fe2+ + 2 H+ + Riboflavin + 2 Salmochelin-S2 | cytosol | - | - | -
Salmochelin s2 hydrolase | H2O + Salmochelin-S2 => Salmochelin-S1 + Salmochelin-SX | cytosol | - | - | -
Salmochelin s1 hydrolase | H2O + Salmochelin-S1 => 2,3-dihydroxybenzoylserine + Salmochelin-SX | cytosol | - | - | -
Salmochelin S4 Fe III transport via ABC system periplasm | ATP [cytosol] + H2O [cytosol] + Salmochelin-S4-Fe-III [periplasm] => ADP [cytosol] + H+ [cytosol] + Phosphate [cytosol] + Salmochelin-S4-Fe-III [cytosol] | several | - | - | -
Salmochelin S4 Fe III reduction Fe III unloading | Reduced riboflavin + 2 Salmochelin-S4-Fe-III => 2 Fe2+ + 2 H+ + Riboflavin + 2 Salmochelin-S4 | cytosol | - | - | -
Salmochelin S4 transport secretion periplasm | H+ [periplasm] + Salmochelin-S4 [periplasm] => H+ [cytosol] + Salmochelin-S4 [extracellular space] | several | - | - | -
Cadmium (Cd+2) transport out via proton antiport (periplasm) | Cadmium [cytosol] + H+ [periplasm] => H+ [cytosol] + Cadmium [periplasm] | several | - | WP_026216679.1 | -
Cadmium (+2) transport in via permease (no H+) | Cadmium [periplasm] => Cadmium [cytosol] | several | - | WP_018368878.1 | -
Cobalt (Co+2) transport out via proton antiport (periplasm) | Co2+ [cytosol] + H+ [periplasm] => H+ [cytosol] + Co2+ [periplasm] | several | - | WP_026216679.1 | -
Cobalt transport in via permease (no H+) | Co2+ [periplasm] => Co2+ [cytosol] | several | - | WP_018368878.1 | -
Potassium transport in via proton symport (periplasm) | H+ [periplasm] + Potassium [periplasm] => H+ [cytosol] + Potassium [cytosol] | several | - | WP_018369103.1 | -
Potassium transport out via proton antiport (periplasm) | Potassium [cytosol] + H+ [periplasm] => H+ [cytosol] + Potassium [periplasm] | several | - | - | -
Manganese (Mn+2) transport out via proton antiport (periplasm) | Mn2+ [cytosol] + H+ [periplasm] => H+ [cytosol] + Mn2+ [periplasm] | several | - | WP_026216679.1 | -
Manganese transport in via permease (no H+) | Mn2+ [periplasm] => Mn2+ [cytosol] | several | - | WP_018368878.1 | -
Nickle (Ni+2) transport out via proton antiport (periplasm) | Nickel [cytosol] + H+ [periplasm] => H+ [cytosol] + Nickel [periplasm] | several | - | WP_026216679.1 | -
Nickel (+2) transport in via permease (no H+) | Nickel [periplasm] => Nickel [cytosol] | several | - | - | -
Zinc (Zn+2) transport out via proton antiport (periplasm) | Zinc [cytosol] + H+ [periplasm] => H+ [cytosol] + Zinc [periplasm] | several | - | WP_026216679.1 | -
Zinc transport in via permease (no H+) | Zinc [periplasm] => Zinc [cytosol] | several | - | WP_018368878.1 | -

Subsystem: Inorganic Ion Transport and Metabolism